One subsystem of EMBL GEMs Halobacteriovorax marinus SJ, a genome-scale metabolic model of Halobacteriovorax marinus SJ: 6 reactions and 2 genes.
The model file names no subsystems; reactions are grouped by the subsystem or pathway that their identifiers have in BiGG, VMH, KEGG or MetaCyc, so a group may be only a fragment of its pathway.

- CO2 + 5,10-Methylenetetrahydrofolate + Nicotinamide adenine dinucleotide - reduced + Ammonium -> Glycine + Nicotinamide adenine dinucleotide + 5,6,7,8-Tetrahydrofolate in the cytosol. GLYCL 2 (EC 2.1.2.10), encoded by WP_014245856.1.
- Ubiquinol-8 [cytosol] + Nitrate [periplasm] -> Ubiquinone-8 [cytosol] + H2O [periplasm] + Nitrite [periplasm]. Nitrate reductase (Ubiquinol-8), no gene assigned.
- 3 Ubiquinol-8 [cytosol] + 2 H+ [periplasm] + Nitrite [periplasm] -> 3 Ubiquinone-8 [cytosol] + 2 H2O [periplasm] + Ammonium [periplasm]. Nitrite Reductase (Ubiquinole-8, periplasm), no gene assigned.
- 3 Menaquinol 8 [cytosol] + 2 H+ [periplasm] + Nitrite [periplasm] -> 3 Menaquinone 8 [cytosol] + 2 H2O [periplasm] + Ammonium [periplasm]. Nitrite Reductase (Menaquinole-8, periplasm), no gene assigned.
- Nicotinamide adenine dinucleotide - reduced + 2 Nitric oxide + 2 O2 -> H+ + Nicotinamide adenine dinucleotide + 2 Nitrate in the cytosol. Nitric oxide dioxygenase (EC 1.14.12.17), encoded by WP_044557566.1.
- Nicotinamide adenine dinucleotide phosphate - reduced + 2 Nitric oxide + 2 O2 -> H+ + Nicotinamide adenine dinucleotide phosphate + 2 Nitrate in the cytosol. Nitric oxide dioxygenase (EC 1.14.12.17), encoded by WP_044557566.1.

Subsystem: Nitrogen metabolism